# Photosynthesis > photophosphorylation > photosystem II > photosynthetic acclimation > non-photochemical quenching (NPQ) > qE/qZ-type quenching

Organism: Chenopodium quinoa
Source: MapMan bin assignment (PLAZA 5.0)

Photosynthesis > photophosphorylation > photosystem II > photosynthetic acclimation > non-photochemical quenching (NPQ) > qE/qZ-type quenching > pH-sensor protein (PsbS) (2):
- AUR62014337
- AUR62019079

Photosynthesis > photophosphorylation > photosystem II > photosynthetic acclimation > non-photochemical quenching (NPQ) > qE/qZ-type quenching > xanthophyll cycle (4):
- AUR62001926
- AUR62003884
- AUR62005294
- LOC110736759 (violaxanthin de-epoxidase, chloroplastic)

Photosynthesis > photophosphorylation > photosystem II > photosynthetic acclimation > non-photochemical quenching (NPQ) > qE/qZ-type quenching > regulatory protein (FLAP1) (2):
AUR62004992, LOC110737053

Photosynthesis > photophosphorylation > photosystem II > photosynthetic acclimation > non-photochemical quenching (NPQ) > qE/qZ-type quenching > regulatory protein (DLDG1) (2):
- LOC110689295 (chloroplast envelope membrane protein-like)
- LOC110718196 (chloroplast envelope membrane protein-like)

Identifier: 1.1.1.5.3.1
Parent bin: Photosynthesis > photophosphorylation > photosystem II > photosynthetic acclimation > non-photochemical quenching (NPQ)
Child terms with annotated genes: Photosynthesis > photophosphorylation > photosystem II > photosynthetic acclimation > non-photochemical quenching (NPQ) > qE/qZ-type quenching > pH-sensor protein (PsbS) (2); Photosynthesis > photophosphorylation > photosystem II > photosynthetic acclimation > non-photochemical quenching (NPQ) > qE/qZ-type quenching > xanthophyll cycle (4); Photosynthesis > photophosphorylation > photosystem II > photosynthetic acclimation > non-photochemical quenching (NPQ) > qE/qZ-type quenching > regulatory protein (FLAP1) (2); Photosynthesis > photophosphorylation > photosystem II > photosynthetic acclimation > non-photochemical quenching (NPQ) > qE/qZ-type quenching > regulatory protein (DLDG1) (2)
